Organism: Corynebacterium kroppenstedtii DSM 44385. Proteins placed by automatic annotation (unreviewed entries).

Sub-pathway: D-glyceraldehyde 3-phosphate and acetaldehyde from 2-deoxy-alpha-D-ribose 1-phosphate
Step 2 of 2: deoxyribose-phosphate aldolase (EC 4.1.2.4). Genes: pmmB (ckrop_1389, C4LJX4)
  2-deoxy-D-ribose 5-phosphate = D-glyceraldehyde 3-phosphate + acetaldehyde [RHEA:12821]

Pathway: 2-deoxy-D-ribose 1-phosphate degradation (carbohydrate degradation) in Corynebacterium kroppenstedtii DSM 44385.
